Pathway: Oxidative phosphorylation - Schistocerca gregaria (desert locust)
KEGG pathway sgre00190
Organism: Schistocerca gregaria (desert locust) (Eukaryotes > Animals > Insects > other Insecta)
Genes are placed on KEGG's reference pathway by orthology. The organism may not use every step.
Class: Metabolism > Energy metabolism

[Reactions]
* Succinate + Quinone => Fumarate + Hydroquinone. Quinone + Succinate <=> Hydroquinone + Fumarate (R02164, EC 1.3.5.1). Catalysed by succinate dehydrogenase (ubiquinone) flavoprotein subunit: SdhA (126320514), 126325852; succinate dehydrogenase (ubiquinone) iron-sulfur subunit: SdhB (126277912), 126278771, 126328063; succinate dehydrogenase (ubiquinone) cytochrome b560 subunit: SdhC (126335052), 126335103.
* Ubiquinone + NADH + H+ => Ubiquinol + NAD+. Ubiquinone + NADH + H+ + 4 H+ <=> Ubiquinol + NAD+ + 4 H+ (R11945, EC 7.1.1.2). Catalysed by NADH-ubiquinone oxidoreductase chain 1: ND1 (73491817); NADH-ubiquinone oxidoreductase chain 2: ND2 (73491788); NADH-ubiquinone oxidoreductase chain 3: ND3 (73491801); NADH-ubiquinone oxidoreductase chain 4: ND4 (73491810); NADH-ubiquinone oxidoreductase chain 4L: ND4L (73491811); NADH-ubiquinone oxidoreductase chain 5: ND5 (73491808); NADH-ubiquinone oxidoreductase chain 6: ND6 (73491814); NADH dehydrogenase (ubiquinone) Fe-S protein 1: ND-75 (126336371); NADH dehydrogenase (ubiquinone) Fe-S protein 2: 126284098, 126284099; NADH dehydrogenase (ubiquinone) Fe-S protein 3: 126268228; NADH dehydrogenase (ubiquinone) Fe-S protein 7: 126272016; NADH dehydrogenase (ubiquinone) Fe-S protein 8: ND-23 (126284638); NADH dehydrogenase (ubiquinone) flavoprotein 1: ND-51 (126335422); NADH dehydrogenase (ubiquinone) flavoprotein 2: ND-24 (126355170).
* Ubiquinone + Succinate <=> Ubiquinol + Fumarate (R13223, EC 1.3.5.1). Catalysed by succinate dehydrogenase (ubiquinone) flavoprotein subunit: SdhA, 126325852; succinate dehydrogenase (ubiquinone) iron-sulfur subunit: SdhB, 126278771, 126328063.

[Other genes on the map]
* 126266729: V-type H+-transporting ATPase 16kDa proteolipid subunit [K02155]
* 126266907: V-type H+-transporting ATPase subunit e [K02153]
* ATPsynE (126267378): F-type H+-transporting ATPase subunit e [K02129]
* ATPsynCF6 (126267454): F-type H+-transporting ATPase subunit 6 [K02131]
* ND-18 (126272076): NADH dehydrogenase (ubiquinone) Fe-S protein 4 [K03937]
* Vha44 (126272118): V-type H+-transporting ATPase subunit C [K02148]
* VhaAC39-1 (126272119): V-type H+-transporting ATPase subunit d [K02146]
* ND-15 (126272369): NADH dehydrogenase (ubiquinone) Fe-S protein 5 [K03938]
* COX5A (126272621): cytochrome c oxidase subunit 5a [K02264]
* Vha100-2 (126272722): V-type H+-transporting ATPase subunit a [K02154]
* ND-B14.7 (126272778): NADH dehydrogenase (ubiquinone) 1 alpha subcomplex subunit 11 [K03956]
* 126272907: V-type H+-transporting ATPase subunit a [K02154]
* 126273379: V-type H+-transporting ATPase 21kDa proteolipid subunit [K03661]
* ND-B12 (126277941): NADH dehydrogenase (ubiquinone) 1 beta subcomplex subunit 3 [K03959]
* ATPsynO (126278097): F-type H+-transporting ATPase subunit O [K02137]
* 126278121: cytochrome c oxidase subunit 5b [K02265]
* ND-19 (126278131): NADH dehydrogenase (ubiquinone) 1 alpha subcomplex subunit 8 [K03952]
* ND-B14.5B (126278577): NADH dehydrogenase (ubiquinone) 1 subunit C2 [K03968]
* 126278669: F-type H+-transporting ATPase subunit g [K02140]
* ND-B22 (126279004): NADH dehydrogenase (ubiquinone) 1 beta subcomplex subunit 9 [K03965]
* COX4 (126279027): cytochrome c oxidase subunit 4 [K02263]
* Vha13 (126279113): V-type H+-transporting ATPase subunit G [K02152]
* ND-B16.6 (126281395): NADH dehydrogenase (ubiquinone) 1 alpha subcomplex subunit 13 [K11353]
* 126281489: V-type H+-transporting ATPase 16kDa proteolipid subunit [K02155]
* ND-39 (126281497): NADH dehydrogenase (ubiquinone) 1 alpha subcomplex subunit 9 [K03953]
* Nurf-38 (126281968): inorganic pyrophosphatase isoform X1 [K11726; EC 3.6.1.1]
* 126282041: V-type H+-transporting ATPase 16kDa proteolipid subunit [K02155]
* 126282078: NADH dehydrogenase (ubiquinone) 1 beta subcomplex subunit 2 [K03958]
* 126283383: protoheme IX farnesyltransferase, mitochondrial-like [K02257; EC 2.5.1.141]
* ND-SGDH (126284082): NADH dehydrogenase (ubiquinone) 1 beta subcomplex subunit 5 [K03961]
* ox (126284104): ubiquinol-cytochrome c reductase subunit 9 [K00419]
* ND-B17 (126284745): NADH dehydrogenase (ubiquinone) 1 beta subcomplex subunit 6 [K03962]
* ND-13B (126284871): NADH dehydrogenase (ubiquinone) 1 alpha subcomplex subunit 5 [K03949]
* 126285373: ubiquinol-cytochrome c reductase subunit 6 [K00416]
* ATPsyndelta (126285419): F-type H+-transporting ATPase subunit delta [K02134]
* ATPsyngamma (126285434): F-type H+-transporting ATPase subunit gamma [K02136]
* 126291610: V-type H+-transporting ATPase subunit D [K02149]
* 126291978: V-type proton ATPase catalytic subunit A isoform X1 [K02145; EC 7.1.2.2]
* ATPsynC (126293264): F-type H+-transporting ATPase subunit c [K02128]
* ATPsynbeta (126293280): ATP synthase subunit beta, mitochondrial [K02133; EC 7.1.2.2]
* Vha14-1 (126293344): V-type H+-transporting ATPase subunit F [K02151]
* ND-MLRQ (126293688): NADH dehydrogenase (ubiquinone) 1 alpha subcomplex subunit 4 [K03948]
* Vha100-1 (126293733): V-type H+-transporting ATPase subunit a [K02154]
* ND-ASHI (126295124): NADH dehydrogenase (ubiquinone) 1 beta subcomplex subunit 8 [K03964]
* ND-42 (126295505): NADH dehydrogenase (ubiquinone) 1 alpha subcomplex subunit 10 [K03954]
* Vha26 (126297762): V-type H+-transporting ATPase subunit E [K02150]
* 126298394: F-type H+-transporting ATPase subunit b [K02127]
* ND-13A (126299321): NADH dehydrogenase (ubiquinone) Fe-S protein 6 [K03939]
* 126299452: V-type H+-transporting ATPase 21kDa proteolipid subunit [K03661]
* ND-B15 (126299599): NADH dehydrogenase (ubiquinone) 1 beta subcomplex subunit 4 [K03960]
* 126311237: V-type H+-transporting ATPase subunit a [K02154]
* 126315297: inorganic pyrophosphatase-like [K01507; EC 3.6.1.1]
* 126315373: cytochrome c oxidase subunit 6b [K02267]
* 126315393: ubiquinol-cytochrome c reductase cytochrome c1 subunit [K00413]
* 126316430: uncharacterized protein LOC126316430 [K03885; EC 1.6.5.9]
* 126317010: probable NADH dehydrogenase [K03885; EC 1.6.5.9]
* 126317465: V-type H+-transporting ATPase subunit B [K02147]
* 126318692: V-type H+-transporting ATPase subunit D [K02149]
* 126319978: V-type H+-transporting ATPase subunit d [K02146]
* 126321793: F-type H+-transporting ATPase subunit alpha [K02132]
* 126323745: V-type H+-transporting ATPase 16kDa proteolipid subunit [K02155]
* 126324509: cytochrome c [K08738]
* 126326545: V-type H+-transporting ATPase 21kDa proteolipid subunit [K03661]
* 126329983: uncharacterized protein LOC126329983 [K02145; EC 7.1.2.2]
* ND-B17.2 (126330702): NADH dehydrogenase (ubiquinone) 1 alpha subcomplex subunit 12 [K11352]
* 126332104: cytochrome c oxidase assembly protein COX15 homolog [K02259; EC 1.17.99.9]
* 126332406: uncharacterized protein LOC126332406 [K02133; EC 7.1.2.2]
* ND-PDSW (126335217): NADH dehydrogenase (ubiquinone) 1 beta subcomplex subunit 10 [K03966]
* ND-B8 (126335264): NADH dehydrogenase (ubiquinone) 1 alpha subcomplex subunit 2 [K03946]
* ATPsynF (126335575): F-type H+-transporting ATPase subunit f [K02130]
* VhaSFD (126336404): V-type H+-transporting ATPase subunit H [K02144]
* 126336929: cytochrome c [K08738]
* NP15.6 (126342498): NADH dehydrogenase (ubiquinone) 1 beta subcomplex subunit 11 [K11351]
* ND-B14 (126349369): NADH dehydrogenase (ubiquinone) 1 alpha subcomplex subunit 6 [K03950]
* 126351698: ubiquinol-cytochrome c reductase subunit 7 [K00417]
* COX6B (126353849): cytochrome c oxidase subunit 6b [K02267]
* ATPsynD (126353942): F-type H+-transporting ATPase subunit d [K02138]
* ND-B18 (126354049): NADH dehydrogenase (ubiquinone) 1 beta subcomplex subunit 7 [K03963]
* Vha55 (126354110): V-type H+-transporting ATPase subunit B [K02147]
* Cox11 (126354263): cytochrome c oxidase assembly protein subunit 11 [K02258]
* 126355124: ubiquinol-cytochrome c reductase core subunit 2 [K00415]
* ND-MWFE (126355161): NADH dehydrogenase (ubiquinone) 1 alpha subcomplex subunit 1 [K03945]
* levy (126355649): cytochrome c oxidase subunit 6a [K02266]
* UQCR-Q (126355763): ubiquinol-cytochrome c reductase subunit 8 [K00418]
* Cyt-c1 (126356124): ubiquinol-cytochrome c reductase cytochrome c1 subunit [K00413]
* 126356235: phospholysine phosphohistidine inorganic pyrophosphate phosphatase-like [K11725; EC 3.6.1.1, 3.1.3.-]
* ND-ACP (126362662): NADH dehydrogenase (ubiquinone) 1 alpha/beta subcomplex 1, acyl-carrier protein [K03955]
* RFeSP (126365757): cytochrome b-c1 complex subunit Rieske, mitochondrial [K00411; EC 7.1.1.8]
* blw (126365789): F-type H+-transporting ATPase subunit alpha [K02132]
* COX1 (73491792): cytochrome c oxidase subunit I [K02256; EC 7.1.1.9]
* COX2 (73491794): cytochrome c oxidase subunit II [K02261]
* ATP8 (73491797): ATP synthase F0 subunit 8 [K02125]
* ATP6 (73491798): ATP synthase F0 subunit 6 [K02126]
* COX3 (73491799): cytochrome c oxidase subunit III [K02262]
* CYTB (73491815): cytochrome b [K00412]

[Compounds on the reference map, across all species]
H2O; ATP; NAD+; NADH; Oxygen; ADP; Orthophosphate; Diphosphate; Succinate; H+; Fumarate; Triphosphate

[Modules complete in this genome]
* NADH:ubiquinone oxidoreductase, mitochondria (M00142)
* NADH dehydrogenase (ubiquinone) Fe-S protein/flavoprotein complex, mitochondria (M00143)
* Cytochrome bc1 complex respiratory unit (M00151)
